# Galactose metabolism - Pseudoalteromonas marina
KEGG pathway pmaa00052
Organism: Pseudoalteromonas marina (Prokaryotes > Bacteria > other Gammaproteobacteria > Pseudoalteromonas)
Derived from the reference map by orthology, which does not show that the pathway is active here.
Class: Metabolism > Carbohydrate metabolism

[Galactose degradation, Leloir pathway, galactose => alpha-D-glucose-1P (module M00632, complete in this genome)]
(1) D-Galactose <=> alpha-D-Galactose (R10619, EC 5.1.3.3). Catalysed by aldose 1-epimerase: CPA52_01105.
(2) alpha-D-Galactose => alpha-D-Galactose 1-phosphate. ATP + alpha-D-Galactose <=> ADP + alpha-D-Galactose 1-phosphate (R01092, EC 2.7.1.6). Catalysed by galactokinase: galK (CPA52_01170).
(3) alpha-D-Galactose 1-phosphate + UDP-glucose <=> UDP-alpha-D-galactose + D-Glucose 1-phosphate. UDP-glucose + alpha-D-Galactose 1-phosphate <=> D-Glucose 1-phosphate + UDP-alpha-D-galactose (R00955, EC 2.7.7.12). Catalysed by UDPglucose--hexose-1-phosphate uridylyltransferase: CPA52_01175.
(4) UDP-alpha-D-galactose <=> UDP-glucose. UDP-glucose <=> UDP-alpha-D-galactose (R00291, EC 5.1.3.2). Catalysed by UDP-glucose 4-epimerase: galE (CPA52_01180), galE (CPA52_13740), CPA52_13925.

[Further reactions]
* D-Galactonate => 2-Dehydro-3-deoxy-D-galactonate. D-Galactonate <=> 2-Dehydro-3-deoxy-D-galactonate + H2O (R03033, EC 4.2.1.6). Catalysed by galactonate dehydratase: CPA52_01585.
* 2-Dehydro-3-deoxy-D-galactonate => 2-Dehydro-3-deoxy-6-phospho-D-galactonate. ATP + 2-Dehydro-3-deoxy-D-galactonate <=> ADP + 2-Dehydro-3-deoxy-6-phospho-D-galactonate (R03387, EC 2.7.1.58). Catalysed by 2-dehydro-3-deoxygalactonokinase: CPA52_01145.
* Lactose => alpha-D-Glucose + D-Galactose. Lactose + H2O <=> alpha-D-Glucose + D-Galactose (R01678, EC 3.2.1.23). Catalysed by beta-galactosidase: lacZ (CPA52_12840).
* alpha-D-Glucose <=> alpha-D-Glucose 6-phosphate. ATP + alpha-D-Glucose <=> ADP + alpha-D-Glucose 6-phosphate (R01786, EC 2.7.1.2). Catalysed by glucokinase: glk (CPA52_07325).
* Galactan => D-Galactose. Galactan + H2O <=> D-Galactose + Galactan (R01105, EC 3.2.1.23). Catalysed by beta-galactosidase: lacZ.
* alpha-D-Galactosyl-(1->3)-1D-myo-inositol <=> D-Galactose + myo-Inositol. alpha-D-Galactosyl-(1->3)-1D-myo-inositol + H2O <=> myo-Inositol + D-Galactose (R01194, EC 3.2.1.22). Catalysed by alpha-galactosidase: CPA52_01130.
* Raffinose => Sucrose. Raffinose + H2O <=> D-Galactose + Sucrose (R01103, EC 3.2.1.22). Catalysed by alpha-galactosidase: CPA52_01130.
* Sucrose => D-Glucose + D-Fructose. Sucrose + H2O <=> D-Fructose + D-Glucose (R00801, EC 3.2.1.20). Catalysed by alpha-glucosidase: CPA52_07275, CPA52_15165.
* Melibiose => D-Galactose + D-Glucose. Melibiose + H2O <=> D-Galactose + D-Glucose (R01101, EC 3.2.1.22). Catalysed by alpha-galactosidase: CPA52_01130.
* Stachyose => D-Galactose + Raffinose. Stachyose + H2O <=> Raffinose + D-Galactose (R03634, EC 3.2.1.22). Catalysed by alpha-galactosidase: CPA52_01130.
* D-Gal alpha 1->6D-Gal alpha 1->6D-Glucose => Melibiose + D-Galactose. D-Gal alpha 1->6D-Gal alpha 1->6D-Glucose + H2O <=> D-Galactose + Melibiose (R05549, EC 3.2.1.22). Catalysed by alpha-galactosidase: CPA52_01130.
* D-Glucose 1-phosphate <=> UDP-glucose. UTP + D-Glucose 1-phosphate <=> Diphosphate + UDP-glucose (R00289, EC 2.7.7.9). Catalysed by UTP--glucose-1-phosphate uridylyltransferase: galU (CPA52_09560), galU (CPA52_11955), galU (CPA52_13865).
* D-Glucose 1-phosphate <=> alpha-D-Glucose 6-phosphate (R00959, EC 5.4.2.2). Catalysed by phosphoglucomutase: CPA52_08640.
* 3-beta-D-Galactosyl-sn-glycerol <=> Glycerol + D-Galactose. 3-beta-D-Galactosyl-sn-glycerol + H2O <=> D-Galactose + Glycerol (R01104, EC 3.2.1.22). Catalysed by alpha-galactosidase: CPA52_01130.
* Epimelibiose <=> D-Mannose + D-Galactose. Epimelibiose + H2O <=> D-Mannose + D-Galactose (R01329, EC 3.2.1.22). Catalysed by alpha-galactosidase: CPA52_01130.
* Melibiitol <=> D-Sorbitol + D-Galactose. Melibiitol + H2O <=> D-Sorbitol + D-Galactose (R02926, EC 3.2.1.22). Catalysed by alpha-galactosidase: CPA52_01130.

[Modules complete in this genome]
* Galactose degradation, Leloir pathway, galactose => alpha-D-glucose-1P (M00632)
* UDP-Gal biosynthesis, Gal => UDP-Gal (M00554)
